Glycolysis in Ferrimonas marina

Class: Carbohydrate degradation. Proteins placed by automatic annotation (unreviewed entries).

Sub-pathway: D-glyceraldehyde 3-phosphate and glycerone phosphate from D-glucose
Step 2 of 4: glucose-6-phosphate isomerase (EC 5.3.1.9). Genes: pgi (SAMN02745129_3048, A0A1M5VYA9)
  alpha-D-glucose 6-phosphate = beta-D-fructose 6-phosphate [RHEA:11816]
Step 4 of 4: fructose-bisphosphate aldolase (EC 4.1.2.13). Genes: SAMN02745129_2990 (A0A1M5VTZ4)
  beta-D-fructose 1,6-bisphosphate = D-glyceraldehyde 3-phosphate + dihydroxyacetone phosphate [RHEA:14729]

Sub-pathway: D-glyceraldehyde 3-phosphate from glycerone phosphate
Step 1 of 1: triose-phosphate isomerase (EC 5.3.1.1). Genes: tpiA (SAMN02745129_2686, A0A1M5VB28)
  D-glyceraldehyde 3-phosphate = dihydroxyacetone phosphate [RHEA:18585]

Sub-pathway: pyruvate from D-glyceraldehyde 3-phosphate
Step 2 of 5: phosphoglycerate kinase (EC 2.7.2.3). Genes: pgk (SAMN02745129_2991, A0A1M5VU14)
  (2R)-3-phosphoglycerate + ATP = (2R)-3-phospho-glyceroyl phosphate + ADP [RHEA:14801]
Step 3 of 5: phosphoglycerate mutase (2,3-diphosphoglycerate-dependent) (EC 5.4.2.11); phosphoglycerate mutase (2,3-diphosphoglycerate-independent) (EC 5.4.2.12). Genes: gpmI (SAMN02745129_3576, A0A1M5XP59)
  (2R)-2-phosphoglycerate = (2R)-3-phosphoglycerate [RHEA:15901]
Step 4 of 5: phosphopyruvate hydratase (EC 4.2.1.11). Genes: eno (SAMN02745129_0569, A0A1M5ZU44)
  (2R)-2-phosphoglycerate = phosphoenolpyruvate + H2O [RHEA:10164]
Step 5 of 5: pyruvate kinase (EC 2.7.1.40). Genes: SAMN02745129_0909 (A0A1M5N623)
  pyruvate + ATP = phosphoenolpyruvate + ADP + H(+) [RHEA:18157]
